TRNA-queuosine biosynthesis in Bartonella birtlesii LL-WM9

Class: tRNA modification. Proteins placed by automatic annotation (unreviewed entries).

Member: tRNA-guanosine(34) preQ1 transglycosylase (EC 2.4.2.29). Genes: tgt (ME7_00502, J0YS38)
  7-aminomethyl-7-carbaguanine + guanosine(34) in tRNA = 7-aminomethyl-7-carbaguanosine(34) in tRNA + guanine [RHEA:24104]
